Chorismate biosynthesis in Trichoderma parareesei

Class: Metabolic intermediate biosynthesis. Proteins placed by automatic annotation (unreviewed entries).

Sub-pathway: chorismate from D-erythrose 4-phosphate and phosphoenolpyruvate
Step 1 of 7: 3-deoxy-7-phosphoheptulonate synthase (EC 2.5.1.54). Genes: A9Z42_0012120 (A0A2H2ZJL1), A9Z42_0066560 (A0A2H3A1L6)
  D-erythrose 4-phosphate + phosphoenolpyruvate + H2O = 7-phospho-2-dehydro-3-deoxy-D-arabino-heptonate + phosphate [RHEA:14717]
Step 6 of 7: 3-phosphoshikimate 1-carboxyvinyltransferase (EC 2.5.1.19); 3-dehydroquinate synthase (EC 4.2.3.4); 3-dehydroquinate dehydratase (EC 4.2.1.10); shikimate dehydrogenase (NADP(+)) (EC 1.1.1.25); shikimate kinase (EC 2.7.1.71). Genes: A9Z42_0053860 (A0A2H2ZXY7)
  3-phosphoshikimate + phosphoenolpyruvate = 5-O-(1-carboxyvinyl)-3-phosphoshikimate + phosphate [RHEA:21256]
  7-phospho-2-dehydro-3-deoxy-D-arabino-heptonate = 3-dehydroquinate + phosphate [RHEA:21968]
  3-dehydroquinate = 3-dehydroshikimate + H2O [RHEA:21096]
  shikimate + NADP(+) = 3-dehydroshikimate + NADPH + H(+) [RHEA:17737]
  shikimate + ATP = 3-phosphoshikimate + ADP + H(+) [RHEA:13121]

Not placed at a step:
Other members. Genes: A9Z42_0074020 (A0A2H2ZXH8)
